Protein ubiquitination in Leptosomus discolor

Class: Protein modification. Proteins placed by automatic annotation (unreviewed entries).

Member: small monomeric GTPase (EC 3.6.5.2). Genes: N330_05103 (A0A091QXV2)
  GTP + H2O = GDP + phosphate + H(+) [RHEA:19669]
Other members. Genes: N330_09648 (A0A091P3Y9), N330_05996 (A0A091P5P9), N330_14148 (A0A091P8I4), N330_01283 (A0A091P8M9), N330_01059 (A0A091P913), N330_04778 (A0A091P9E8), N330_03415 (A0A091PAG6), N330_04867 (A0A091PB24), N330_04713 (A0A091PBV6), N330_11639 (A0A091PJ39), N330_12180 (A0A091PJD1), N330_11125 (A0A091PK30), N330_00968 (A0A091PKM3), N330_03003 (A0A091PLP6), N330_14393 (A0A091PN80), N330_02897 (A0A091PNC3), N330_06369 (A0A091PNS1), N330_14132 (A0A091PPJ2), N330_08257 (A0A091PRK1), N330_07640 (A0A091PSZ4), N330_04378 (A0A091PV92), N330_08035 (A0A091PW10), N330_01636 (A0A091PWX3), N330_03902 (A0A091PX11), N330_03414 (A0A091PXN3), N330_06224 (A0A091PXT3), N330_06092 (A0A091PYV9), N330_05581 (A0A091PZ07), N330_09351 (A0A091PZ61), N330_06304 (A0A091PZS9), N330_13012 (A0A091Q0R5), N330_06307 (A0A091Q0W6), N330_02815 (A0A091Q154), N330_03320 (A0A091Q3F5), N330_03670 (A0A091Q3H1), N330_01255 (A0A091Q3L8), N330_08610 (A0A091Q3Y5), N330_11550 (A0A091Q418), N330_03640 (A0A091Q4A2), N330_11841 (A0A091Q4R9), N330_11511 (A0A091Q5C0), N330_08427 (A0A091Q5J8), N330_08080 (A0A091Q5W4), N330_12857 (A0A091Q8A1), N330_14513 (A0A091Q8B3), N330_14494 (A0A091Q8I8), N330_09442 (A0A091Q8V7), N330_07042 (A0A091Q991), N330_03049 (A0A091Q9Y2), N330_13767 (A0A091QCQ3), N330_06503 (A0A091QDC8), N330_11322 (A0A091QF37), N330_12851 (A0A091QJM5), N330_03666 (A0A091QNX5), N330_12155 (A0A091QRQ9), N330_02188 (A0A091QS26), N330_12661 (A0A091QY82), N330_03114 (A0A091QYD0), N330_11818 (A0A091QYU0), N330_11376 (A0A091R2B1), N330_07779 (A0A091R2V1), N330_05198 (A0A091R4Y0), N330_10444 (A0A091R570)
